A KEGG organism pathway
Organism: Mixta calida (Prokaryotes > Bacteria > Enterobacteria > Mixta)
Projected from a reference pathway through KEGG orthologs, so not all of it need apply to this organism.

Reactions
- O-1-Alk-1-enyl-2-acyl-sn-glycero-3-phosphoethanolamine => 1-(1-Alkenyl)-sn-glycero-3-phosphoethanolamine. O-1-Alk-1-enyl-2-acyl-sn-glycero-3-phosphoethanolamine + H2O <=> 1-(1-Alkenyl)-sn-glycero-3-phosphoethanolamine + Carboxylate (R07379, EC 3.1.1.4). Catalysed by phospholipase A1/A2: C2E16_19610.
- 1-Radyl-2-acyl-sn-glycero-3-phosphocholine => 1-Organyl-2-lyso-sn-glycero-3-phosphocholine. 1-Radyl-2-acyl-sn-glycero-3-phosphocholine + H2O <=> 1-Organyl-2-lyso-sn-glycero-3-phosphocholine + Carboxylate (R07387, EC 3.1.1.4). Catalysed by phospholipase A1/A2: C2E16_19610.

Name of this pathway: Ether lipid metabolism - Mixta calida
KEGG pathway pcd00565
Class: Metabolism > Lipid metabolism
